Pathway: beta-Lactam resistance - Rhizobium sp. Kim5
KEGG pathway rhk01501
Organism: Rhizobium sp. Kim5 (Prokaryotes > Bacteria > Alphaproteobacteria > Rhizobium)
Projected from a reference pathway through KEGG orthologs, so not all of it need apply to this organism.
Class: Human Diseases > Drug resistance: antimicrobial

## Interactions and regulation (reference wiring, genes placed by orthology)
- UDPMurNAc(oyl-L-Ala-D-gamma-Glu-L-Lys-D-Ala-D-Ala) inhibits ampR.
- ampR represses expression of ampC.
- nagZ/Kim5_PB00302 [nagZ] indirectly inhibits ampR.
- ampC inhibits beta-Lactam antibiotics.
- beta-Lactam antibiotics inhibits mrcA group (mrcA, Kim5_CH01425 [mrcA], Kim5_CH00162 [mrcA], Kim5_CH01257 [mrcA]), Kim5_CH03066 [ftsI] and the complex of Kim5_CH03707 [acrB] + mdtE.
- beta-Lactam antibiotics indirectly activates oppA group (oppA, oppB, oppC, oppD, oppF).
- oppA group indirectly activates nagZ/Kim5_PB00302 [nagZ].
- blaP/Kim5_CH03933 [penP] inhibits beta-Lactam antibiotics.

## Genes
- nagZ (Kim5_CH01956): beta-N-acetylhexosaminidase [K01207; EC 3.2.1.52]
- Kim5_PB00302: glycoside hydrolase family 3 protein [K01207; EC 3.2.1.52]
- ampR (Kim5_CH03465): LysR family transcriptional activator AmpR [K17850]
- ampC (Kim5_CH03466): beta-lactamase [K01467; EC 3.5.2.6]
- oppA (Kim5_CH03364): oligopeptide ABC transporter substrate-binding protein OppA [K15580]
- oppB (Kim5_CH03365): oligopeptide ABC transporter permease protein OppB [K15581]
- oppC (Kim5_CH03366): oligopeptide ABC transporter permease protein OppC [K15582]
- oppD (Kim5_CH03367): oligopeptide ABC transporter ATP-binding protein OppD [K15583]
- oppF (Kim5_CH03368): oligopeptide ABC transporter ATP-binding protein OppF [K10823]
- blaP (Kim5_CH01372): beta-lactamase [K17836; EC 3.5.2.6]
- Kim5_CH03933: beta-lactamase/transpeptidase-like protein [K17836; EC 3.5.2.6]
- mdtE (Kim5_CH03706): multidrug resistance protein MdtE [K03585]
- Kim5_CH03707: acriflavine resistance protein [K18138]
- Kim5_CH01425: penicillin binding protein 1A [K05366; EC 2.4.99.28, 3.4.16.4]
- Kim5_CH00162: penicillin binding protein 1A [K05366; EC 2.4.99.28, 3.4.16.4]
- mrcA (Kim5_CH01774): penicillin-binding protein 1A [K05366; EC 2.4.99.28, 3.4.16.4]
- Kim5_CH01257: penicillin binding protein 1A [K05366; EC 2.4.99.28, 3.4.16.4]
- Kim5_CH03066: cell division FtsI/penicillin-binding protein [K03587; EC 3.4.16.4]
